Pathway: type II interferon signaling pathway
Species: Pan paniscus
Database: Rat Genome Database Pathway Ontology annotations
Description: Type II interferon, of which there is only one in humans, binds to distinct receptors that activate the Jak-Stat signaling pathway. It is known as interferon gamma signaling.
Identifier: PW:0000896
Parent terms: is a interferon mediated signaling pathway
Evidence codes: ISO sequence orthology

Genes annotated directly: ISO from PID (42):
AKT1, CALM1, CALM2, CALM3, CAMK2A, CAMK2B, CAMK2D, CAMK2G, CASP1, CBL, CEBPB, CREBBP, CRKL, DAPK1, EP300, IFNG, IFNGR1, IL1B, IRF1, IRF9, JAK1, JAK2, MAP2K1, MAP3K1, MAP3K11,
MAPK1, MAPK3, MTOR, PIAS1, PIAS4, PIK3CA, PIK3R1, PRKCD, PTGES2, PTPN11, RAP1A, RAP1B, RAPGEF1, SMAD7, SOCS1, STAT1, STAT3
